GDP-L-fucose biosynthesis via de novo pathway in Salinivirga cyanobacteriivorans

Class: Nucleotide-sugar biosynthesis. Proteins placed by automatic annotation (unreviewed entries).

Sub-pathway: GDP-L-fucose from GDP-alpha-D-mannose
Step 2 of 2: GDP-L-fucose synthase (EC 1.1.1.271). Genes: fcl (L21SP5_01962, A0A0S2HZZ4)
  GDP-beta-L-fucose + NADP(+) = GDP-4-dehydro-alpha-D-rhamnose + NADPH + H(+) [RHEA:18885]
